Organism: Halomonas fontilapidosi. Proteins placed by automatic annotation (unreviewed entries).

Sub-pathway: isopentenyl diphosphate from 1-deoxy-D-xylulose 5-phosphate
Step 1 of 6: 1-deoxy-D-xylulose-5-phosphate reductoisomerase (EC 1.1.1.267). Genes: dxr (FHR95_001401, A0A7W5DJ18)
  2-C-methyl-D-erythritol 4-phosphate + NADP(+) = 1-deoxy-D-xylulose 5-phosphate + NADPH + H(+) [RHEA:13717]
Step 2 of 6: 2-C-methyl-D-erythritol 4-phosphate cytidylyltransferase (EC 2.7.7.60). Genes: ispD (FHR95_002834, A0A7W5GZ97)
  2-C-methyl-D-erythritol 4-phosphate + CTP + H(+) = 4-CDP-2-C-methyl-D-erythritol + diphosphate [RHEA:13429]
Step 3 of 6: 4-(cytidine 5'-diphospho)-2-C-methyl-D-erythritol kinase (EC 2.7.1.148). Genes: ispE (FHR95_001115, A0A7W5GYK6)
  4-CDP-2-C-methyl-D-erythritol + ATP = 4-CDP-2-C-methyl-D-erythritol 2-phosphate + ADP + H(+) [RHEA:18437]
Step 4 of 6: 2-C-methyl-D-erythritol 2,4-cyclodiphosphate synthase (EC 4.6.1.12). Genes: ispF (FHR95_002835, A0A7W5H068)
  4-CDP-2-C-methyl-D-erythritol 2-phosphate = 2-C-methyl-D-erythritol 2,4-cyclic diphosphate + CMP [RHEA:23864]
Step 5 of 6: (E)-4-hydroxy-3-methylbut-2-enyl-diphosphate synthase (flavodoxin) (EC 1.17.7.3). Genes: ispG (FHR95_002406, A0A7W5DLE0)
  (2E)-4-hydroxy-3-methylbut-2-enyl diphosphate + oxidized [flavodoxin] + H2O + 2 H(+) = 2-C-methyl-D-erythritol 2,4-cyclic diphosphate + reduced [flavodoxin] [RHEA:43604]
Step 6 of 6: 4-hydroxy-3-methylbut-2-enyl diphosphate reductase (EC 1.17.7.4). Genes: ispH (FHR95_003043, A0A7W5H0L3)
  dimethylallyl diphosphate + 2 oxidized [2Fe-2S]-[ferredoxin] + H2O = (2E)-4-hydroxy-3-methylbut-2-enyl diphosphate + 2 reduced [2Fe-2S]-[ferredoxin] + 2 H(+) [RHEA:24825]
  isopentenyl diphosphate + 2 oxidized [2Fe-2S]-[ferredoxin] + H2O = (2E)-4-hydroxy-3-methylbut-2-enyl diphosphate + 2 reduced [2Fe-2S]-[ferredoxin] + 2 H(+) [RHEA:24488]

Pathway: isopentenyl diphosphate biosynthesis via DXP pathway (isoprenoid biosynthesis) in Halomonas fontilapidosi.
